Organism: Phaeoacremonium minimum UCRPA7. Proteins placed by automatic annotation (unreviewed entries).

Sub-pathway: glutathione from L-cysteine and L-glutamate
Step 1 of 2: glutamate--cysteine ligase (EC 6.3.2.2). Genes: UCRPA7_933 (R8BVZ9)
  L-cysteine + L-glutamate + ATP = gamma-L-glutamyl-L-cysteine + ADP + phosphate + H(+) [RHEA:13285]

Not placed at a step:
Other members. Genes: UCRPA7_1792 (R8BTR5)

Pathway: glutathione biosynthesis (sulfur metabolism) in Phaeoacremonium minimum UCRPA7.
